# Moritella yayanosii DB21MT 5

Carbohydrate-active enzymes of this genome, by CAZy family (locus or protein name [GenBank protein]).
Taxonomy ID: 69539
Lineage: cellular organisms; Bacteria; Pseudomonadati; Pseudomonadota; Gammaproteobacteria; Alteromonadales; Moritellaceae; Moritella
Glycoside Hydrolases (GH) in 27 proteins; GlycosylTransferases (GT) in 43 proteins; Polysaccharide Lyases (PL) in 2 proteins; Carbohydrate Esterases (CE) in 4 proteins; Carbohydrate-Binding Modules (CBM) in 10 proteins

GH1 (1): MORIYA_1285 (BglB) [SQD77763.1]
GH3 (1): MORIYA_0110 (NagZ) [SQD76588.1]
GH13 (1): MORIYA_1775 (MalL) [SQD78253.1]
GH23 (4): MORIYA_3381 [SQD79836.1]; MORIYA_2108 (YfhD) [SQD78586.1]; MORIYA_1307 [SQD77785.1]; MORIYA_1721 [SQD78199.1]
GH23+CBM50+CBM50+CBM50 (1): MORIYA_2309 [SQD78787.1]
GH24 (1): MORIYA_0044 [SQD76522.1]
GH31 (1): MORIYA_1778 [SQD78256.1]
GH63 (1): MORIYA_1848 (fragment) [SQD78326.1]
GH73 (1): MORIYA_4029 (FlgJ) [SQD80481.1]
GH77 (1): MORIYA_1767 (MalQ) [SQD78245.1]
GH103 (2): MORIYA_0809 [SQD77287.1]; MORIYA_2393 (MltB) [SQD78869.1]
GH105 (1): MORIYA_3545 [SQD79998.1]
GH114 (1): MORIYA_2775 [SQD79242.1]
GH133 (1): MORIYA_1770 [SQD78248.1]
GH154 (1): MORIYA_3534 [SQD79987.1]
GH166+CE21 (1): MORIYA_2782 [SQD79249.1]
GHnc (4): MORIYA_2917 [SQD79379.1]; MORIYA_2439 [SQD78915.1]; MORIYA_2394 (RlpA) [SQD78870.1]; MORIYA_0961 [SQD77439.1]
GT1 (3): MORIYA_1215 [SQD77693.1]; MORIYA_1666 [SQD78144.1]; MORIYA_1667 [SQD78145.1]
GT2 (9): MORIYA_3699 [SQD80151.1]; MORIYA_3686 [SQD80138.1]; MORIYA_3320 [SQD79775.1]; MORIYA_1214 [SQD77692.1]; MORIYA_1208 [SQD77686.1]; MORIYA_0167 [SQD76645.1]; MORIYA_0885 [SQD77363.1]; MORIYA_0873 [SQD77351.1]; MORIYA_1713 [SQD78191.1]
GT4 (13): MORIYA_3672 [SQD80124.1]; MORIYA_3319 [SQD79774.1]; MORIYA_3675 [SQD80127.1]; MORIYA_3706 [SQD80158.1]; MORIYA_3192 [SQD79648.1]; MORIYA_2777 [SQD79244.1]; MORIYA_1714 [SQD78192.1]; MORIYA_1663 [SQD78141.1]; MORIYA_0886 [SQD77364.1]; MORIYA_1558 (fragment) [SQD78036.1]; MORIYA_1664 [SQD78142.1]; MORIYA_1556 (fragment) [SQD78034.1]; MORIYA_1217 [SQD77695.1]
GT5 (1): MORIYA_0687 [SQD77165.1]
GT9 (1): MORIYA_3160 (OpsX) [SQD79616.1]
GT19 (1): MORIYA_3603 (LpxB) [SQD80056.1]
GT28 (1): MORIYA_3281 (MurG) [SQD79736.1]
GT30 (1): MORIYA_3163 [SQD79619.1]
GT35 (2): MORIYA_1768 (MalP) [SQD78246.1]; MORIYA_0689 (GlgP) [SQD77167.1]
GT51 (3): MORIYA_3358 (MrcA) [SQD79813.1]; MORIYA_3874 (MrcB) [SQD80326.1]; MORIYA_0348 (MrcB) [SQD76826.1]
GT119 (2): MORIYA_3280 (FtsW) [SQD79735.1]; MORIYA_2392 (MrdB) [SQD78868.1]
GT121 (3): MORIYA_3698 [SQD80150.1]; MORIYA_3211 [SQD79666.1]; MORIYA_1584 [SQD78062.1]
GT122 (1): MORIYA_3674 [SQD80126.1]
GTnc (2): MORIYA_3704 (FlmD) [SQD80156.1]; MORIYA_0889 [SQD77367.1]
PL14 (2): MORIYA_0754 [SQD77232.1]; MORIYA_0753 [SQD77231.1]
CE9 (2): MORIYA_3542 (ManD) [SQD79995.1]; MORIYA_1887 (NagA) [SQD78365.1]
CE11 (1): MORIYA_3287 (LpxC) [SQD79742.1]
CBM48+GH13 (3): MORIYA_4221 [SQD80673.1]; MORIYA_0690 (GlgB) [SQD77168.1]; MORIYA_1766 (GlgB) [SQD78244.1]
CBM50 (4): MORIYA_3871 [SQD80323.1]; MORIYA_2866 [SQD79329.1]; MORIYA_2524 [SQD79000.1]; MORIYA_2568 [SQD79044.1]
CBM73 (1): MORIYA_3231 [SQD79686.1]
CBMnc (1): MORIYA_0378 [SQD76856.1]